Pathway: Glycerolipid metabolism - Candidatus Arsenophonus lipoptenae
KEGG pathway asy00561
Organism: Candidatus Arsenophonus lipoptenae (Prokaryotes > Bacteria > Enterobacteria > Arsenophonus)
The steps and any description are KEGG's general ones. This genome's genes are matched to them by orthology.
Only part of this genome's gene assignments is listed here.
Class: Metabolism > Lipid metabolism

[Reactions]
* sn-Glycerol 3-phosphate => 1-Acyl-sn-glycerol 3-phosphate. sn-Glycerol 3-phosphate + Acyl-CoA <=> 1-Acyl-sn-glycerol 3-phosphate + CoA (R00851, EC 2.3.1.15). Catalysed by glycerol-3-phosphate O-acyltransferase: plsB (AUT07_00642).
* 1-Acyl-sn-glycerol 3-phosphate => Phosphatidate. Phosphatidate + CoA <=> 1-Acyl-sn-glycerol 3-phosphate + Acyl-CoA (R02241, EC 2.3.1.51). Catalysed by 1-acyl-sn-glycerol-3-phosphate acyltransferase: plsC (AUT07_00413).
* Acyl-[acyl-carrier protein] => Acyl phosphate. Acyl-[acyl-carrier protein] + Orthophosphate <=> Acyl phosphate + Acyl-carrier protein (R12240, EC 2.3.1.274). Catalysed by phosphate acyltransferase: plsX (AUT07_00071).
